A KEGG organism pathway
Organism: Corynebacterium ramonii FRC0011 (Prokaryotes > Bacteria > Actinomycetota > Corynebacterium)
The steps and any description are KEGG's general ones. This genome's genes are matched to them by orthology.

Reactions
  Geranylgeranyl diphosphate => Prephytoene diphosphate. 2 Geranylgeranyl diphosphate <=> Diphosphate + Prephytoene diphosphate (R02065, EC 2.5.1.32). Catalysed by 15-cis-phytoene synthase: crtB (CulFRC11_2180).
  Prephytoene diphosphate => 15-cis-Phytoene. Prephytoene diphosphate <=> Diphosphate + 15-cis-Phytoene (R04218, EC 2.5.1.32). Catalysed by 15-cis-phytoene synthase: crtB.
  Prephytoene diphosphate => 15-cis-Phytoene. Prephytoene diphosphate <=> all-trans-Phytoene + Diphosphate (R07270, EC 2.5.1.32). Catalysed by 15-cis-phytoene synthase: crtB.

Name of this pathway: Carotenoid biosynthesis - Corynebacterium ramonii FRC0011
KEGG pathway cus00906
Class: Metabolism > Metabolism of terpenoids and polyketides
